Fatty acid biosynthesis - Faucicola osloensis
KEGG pathway mos00061
Organism: Faucicola osloensis (Prokaryotes > Bacteria > other Gammaproteobacteria > Faucicola)
The steps and any description are KEGG's general ones. This genome's genes are matched to them by orthology.
Class: Metabolism > Lipid metabolism

[Fatty acid biosynthesis, elongation (module M00083, complete in this genome)]
(1) Acetyl-[acyl-carrier protein] + Malonyl-[acyl-carrier protein] => Acetoacetyl-[acp]. Acetyl-[acyl-carrier protein] + Malonyl-[acyl-carrier protein] <=> Acetoacetyl-[acp] + CO2 + Acyl-carrier protein (R04355, EC 2.3.1.179, 2.3.1.41). Catalysed by 3-oxoacyl-[acyl-carrier-protein] synthase I: AXE82_03665; 3-oxoacyl-[acyl-carrier-protein] synthase II: AXE82_07455.
(2) Acetoacetyl-[acp] <=> (3R)-3-Hydroxybutanoyl-[acyl-carrier protein]. (3R)-3-Hydroxybutanoyl-[acyl-carrier protein] + NADP+ <=> Acetoacetyl-[acp] + NADPH + H+ (R04533, EC 1.1.1.100). Catalysed by 3-oxoacyl-[acyl-carrier protein] reductase: fabG (AXE82_02000), fabG (AXE82_05240), AXE82_11600.
(3) (3R)-3-Hydroxybutanoyl-[acyl-carrier protein] <=> But-2-enoyl-[acyl-carrier protein]. (3R)-3-Hydroxybutanoyl-[acyl-carrier protein] <=> But-2-enoyl-[acyl-carrier protein] + H2O (R04428, EC 4.2.1.59). Catalysed by 3-hydroxyacyl-[acyl-carrier-protein] dehydratase: AXE82_00695.
(4) But-2-enoyl-[acyl-carrier protein] <=> Butyryl-[acp]. Butyryl-[acp] + NAD+ <=> But-2-enoyl-[acyl-carrier protein] + NADH + H+ (R04429, EC 1.3.1.9). Catalysed by enoyl-[acyl-carrier protein] reductase I: AXE82_01630. Alternatively: Butyryl-[acp] + NADP+ <=> But-2-enoyl-[acyl-carrier protein] + NADPH + H+ (R04430, EC 1.3.1.10). Catalysed by enoyl-[acyl-carrier protein] reductase I: AXE82_01630.
(5) Butyryl-[acp] + Malonyl-[acyl-carrier protein] => 3-Oxohexanoyl-[acp]. Butyryl-[acp] + Malonyl-[acyl-carrier protein] <=> 3-Oxohexanoyl-[acp] + CO2 + Acyl-carrier protein (R04952, EC 2.3.1.179, 2.3.1.41). Catalysed by 3-oxoacyl-[acyl-carrier-protein] synthase I: AXE82_03665; 3-oxoacyl-[acyl-carrier-protein] synthase II: AXE82_07455.
(6) 3-Oxohexanoyl-[acp] <=> (3R)-3-Hydroxyhexanoyl-[acyl-carrier protein]. (3R)-3-Hydroxyhexanoyl-[acyl-carrier protein] + NADP+ <=> 3-Oxohexanoyl-[acp] + NADPH + H+ (R04953, EC 1.1.1.100). Catalysed by 3-oxoacyl-[acyl-carrier protein] reductase: fabG, AXE82_11600.
(7) (3R)-3-Hydroxyhexanoyl-[acyl-carrier protein] <=> trans-Hex-2-enoyl-[acp]. (3R)-3-Hydroxyhexanoyl-[acyl-carrier protein] <=> trans-Hex-2-enoyl-[acp] + H2O (R04954, EC 4.2.1.59). Catalysed by 3-hydroxyacyl-[acyl-carrier-protein] dehydratase: AXE82_00695.
(8) trans-Hex-2-enoyl-[acp] <=> Hexanoyl-[acp]. Hexanoyl-[acp] + NAD+ <=> trans-Hex-2-enoyl-[acp] + NADH + H+ (R04955, EC 1.3.1.9). Catalysed by enoyl-[acyl-carrier protein] reductase I: AXE82_01630. Alternatively: Hexanoyl-[acp] + NADP+ <=> trans-Hex-2-enoyl-[acp] + NADPH + H+ (R04956, EC 1.3.1.10). Catalysed by enoyl-[acyl-carrier protein] reductase I: AXE82_01630.
(9) Hexanoyl-[acp] + Malonyl-[acyl-carrier protein] => 3-Oxooctanoyl-[acp]. Hexanoyl-[acp] + Malonyl-[acyl-carrier protein] <=> 3-Oxooctanoyl-[acp] + CO2 + Acyl-carrier protein (R04957, EC 2.3.1.179, 2.3.1.41). Catalysed by 3-oxoacyl-[acyl-carrier-protein] synthase I: AXE82_03665; 3-oxoacyl-[acyl-carrier-protein] synthase II: AXE82_07455.
(10) 3-Oxooctanoyl-[acp] <=> (3R)-3-Hydroxyoctanoyl-[acyl-carrier protein]. (3R)-3-Hydroxyoctanoyl-[acyl-carrier protein] + NADP+ <=> 3-Oxooctanoyl-[acp] + NADPH + H+ (R04536, EC 1.1.1.100). Catalysed by 3-oxoacyl-[acyl-carrier protein] reductase: fabG, AXE82_11600.
(11) (3R)-3-Hydroxyoctanoyl-[acyl-carrier protein] <=> trans-Oct-2-enoyl-[acp]. (3R)-3-Hydroxyoctanoyl-[acyl-carrier protein] <=> trans-Oct-2-enoyl-[acp] + H2O (R04537, EC 4.2.1.59). Catalysed by 3-hydroxyacyl-[acyl-carrier-protein] dehydratase: AXE82_00695.
(12) trans-Oct-2-enoyl-[acp] <=> Octanoyl-[acp]. Octanoyl-[acp] + NAD+ <=> trans-Oct-2-enoyl-[acp] + NADH + H+ (R04958, EC 1.3.1.9). Catalysed by enoyl-[acyl-carrier protein] reductase I: AXE82_01630. Alternatively: Octanoyl-[acp] + NADP+ <=> trans-Oct-2-enoyl-[acp] + NADPH + H+ (R04959, EC 1.3.1.10). Catalysed by enoyl-[acyl-carrier protein] reductase I: AXE82_01630.
(13) Octanoyl-[acp] + Malonyl-[acyl-carrier protein] => 3-Oxodecanoyl-[acp]. Octanoyl-[acp] + Malonyl-[acyl-carrier protein] <=> 3-Oxodecanoyl-[acp] + CO2 + Acyl-carrier protein (R04960, EC 2.3.1.179, 2.3.1.41). Catalysed by 3-oxoacyl-[acyl-carrier-protein] synthase I: AXE82_03665; 3-oxoacyl-[acyl-carrier-protein] synthase II: AXE82_07455.
(14) 3-Oxodecanoyl-[acp] <=> (3R)-3-Hydroxydecanoyl-[acyl-carrier protein]. (3R)-3-Hydroxydecanoyl-[acyl-carrier protein] + NADP+ <=> 3-Oxodecanoyl-[acp] + NADPH (R04534, EC 1.1.1.100). Catalysed by 3-oxoacyl-[acyl-carrier protein] reductase: fabG, AXE82_11600.
(15) (3R)-3-Hydroxydecanoyl-[acyl-carrier protein] <=> trans-Dec-2-enoyl-[acp]. (3R)-3-Hydroxydecanoyl-[acyl-carrier protein] <=> trans-Dec-2-enoyl-[acp] + H2O (R04535, EC 4.2.1.59). Catalysed by 3-hydroxyacyl-[acyl-carrier-protein] dehydratase: AXE82_00695.
(16) trans-Dec-2-enoyl-[acp] <=> Decanoyl-[acp]. Decanoyl-[acp] + NAD+ <=> trans-Dec-2-enoyl-[acp] + NADH + H+ (R04961, EC 1.3.1.9). Catalysed by enoyl-[acyl-carrier protein] reductase I: AXE82_01630. Alternatively: Decanoyl-[acp] + NADP+ <=> trans-Dec-2-enoyl-[acp] + NADPH + H+ (R04962, EC 1.3.1.10). Catalysed by enoyl-[acyl-carrier protein] reductase I: AXE82_01630.
(17) Decanoyl-[acp] + Malonyl-[acyl-carrier protein] => 3-Oxododecanoyl-[acp]. Decanoyl-[acp] + Malonyl-[acyl-carrier protein] <=> 3-Oxododecanoyl-[acp] + CO2 + Acyl-carrier protein (R04963, EC 2.3.1.179, 2.3.1.41). Catalysed by 3-oxoacyl-[acyl-carrier-protein] synthase I: AXE82_03665; 3-oxoacyl-[acyl-carrier-protein] synthase II: AXE82_07455.
(18) 3-Oxododecanoyl-[acp] <=> (3R)-3-Hydroxydodecanoyl-[acyl-carrier protein]. (3R)-3-Hydroxydodecanoyl-[acyl-carrier protein] + NADP+ <=> 3-Oxododecanoyl-[acp] + NADPH + H+ (R04964, EC 1.1.1.100). Catalysed by 3-oxoacyl-[acyl-carrier protein] reductase: fabG, AXE82_11600.
(19) (3R)-3-Hydroxydodecanoyl-[acyl-carrier protein] <=> trans-Dodec-2-enoyl-[acp]. (3R)-3-Hydroxydodecanoyl-[acyl-carrier protein] <=> trans-Dodec-2-enoyl-[acp] + H2O (R04965, EC 4.2.1.59). Catalysed by 3-hydroxyacyl-[acyl-carrier-protein] dehydratase: AXE82_00695.
(20) trans-Dodec-2-enoyl-[acp] <=> Dodecanoyl-[acyl-carrier protein]. Dodecanoyl-[acyl-carrier protein] + NAD+ <=> trans-Dodec-2-enoyl-[acp] + NADH + H+ (R04724, EC 1.3.1.9). Catalysed by enoyl-[acyl-carrier protein] reductase I: AXE82_01630. Alternatively: Dodecanoyl-[acyl-carrier protein] + NADP+ <=> trans-Dodec-2-enoyl-[acp] + NADPH + H+ (R04725, EC 1.3.1.10). Catalysed by enoyl-[acyl-carrier protein] reductase I: AXE82_01630.
(21) Dodecanoyl-[acyl-carrier protein] + Malonyl-[acyl-carrier protein] => 3-Oxotetradecanoyl-[acp]. Dodecanoyl-[acyl-carrier protein] + Malonyl-[acyl-carrier protein] <=> 3-Oxotetradecanoyl-[acp] + CO2 + Acyl-carrier protein (R04726, EC 2.3.1.179, 2.3.1.41). Catalysed by 3-oxoacyl-[acyl-carrier-protein] synthase I: AXE82_03665; 3-oxoacyl-[acyl-carrier-protein] synthase II: AXE82_07455.
(22) 3-Oxotetradecanoyl-[acp] <=> (3R)-3-Hydroxytetradecanoyl-[acyl-carrier protein]. (3R)-3-Hydroxytetradecanoyl-[acyl-carrier protein] + NADP+ <=> 3-Oxotetradecanoyl-[acp] + NADPH + H+ (R04566, EC 1.1.1.100). Catalysed by 3-oxoacyl-[acyl-carrier protein] reductase: fabG, AXE82_11600.
(23) (3R)-3-Hydroxytetradecanoyl-[acyl-carrier protein] <=> trans-Tetradec-2-enoyl-[acp]. (3R)-3-Hydroxytetradecanoyl-[acyl-carrier protein] <=> trans-Tetradec-2-enoyl-[acp] + H2O (R04568, EC 4.2.1.59). Catalysed by 3-hydroxyacyl-[acyl-carrier-protein] dehydratase: AXE82_00695.
(24) trans-Tetradec-2-enoyl-[acp] <=> Tetradecanoyl-[acp]. Tetradecanoyl-[acp] + NAD+ <=> trans-Tetradec-2-enoyl-[acp] + NADH + H+ (R04966, EC 1.3.1.9). Catalysed by enoyl-[acyl-carrier protein] reductase I: AXE82_01630. Alternatively: Tetradecanoyl-[acp] + NADP+ <=> trans-Tetradec-2-enoyl-[acp] + NADPH + H+ (R04967, EC 1.3.1.10). Catalysed by enoyl-[acyl-carrier protein] reductase I: AXE82_01630.
(25) Tetradecanoyl-[acp] + Malonyl-[acyl-carrier protein] => 3-Oxohexadecanoyl-[acp]. Tetradecanoyl-[acp] + Malonyl-[acyl-carrier protein] <=> 3-Oxohexadecanoyl-[acp] + CO2 + Acyl-carrier protein (R04968, EC 2.3.1.179, 2.3.1.41). Catalysed by 3-oxoacyl-[acyl-carrier-protein] synthase I: AXE82_03665; 3-oxoacyl-[acyl-carrier-protein] synthase II: AXE82_07455.
(26) 3-Oxohexadecanoyl-[acp] <=> (3R)-3-Hydroxypalmitoyl-[acyl-carrier protein]. (3R)-3-Hydroxypalmitoyl-[acyl-carrier protein] + NADP+ <=> 3-Oxohexadecanoyl-[acp] + NADPH + H+ (R04543, EC 1.1.1.100). Catalysed by 3-oxoacyl-[acyl-carrier protein] reductase: fabG, AXE82_11600.
(27) (3R)-3-Hydroxypalmitoyl-[acyl-carrier protein] <=> trans-Hexadec-2-enoyl-[acp]. (3R)-3-Hydroxypalmitoyl-[acyl-carrier protein] <=> trans-Hexadec-2-enoyl-[acp] + H2O (R04544, EC 4.2.1.59). Catalysed by 3-hydroxyacyl-[acyl-carrier-protein] dehydratase: AXE82_00695.
(28) trans-Hexadec-2-enoyl-[acp] <=> Hexadecanoyl-[acp]. Hexadecanoyl-[acp] + NAD+ <=> trans-Hexadec-2-enoyl-[acp] + NADH + H+ (R04969, EC 1.3.1.9). Catalysed by enoyl-[acyl-carrier protein] reductase I: AXE82_01630. Alternatively: Hexadecanoyl-[acp] + NADP+ <=> trans-Hexadec-2-enoyl-[acp] + NADPH + H+ (R04970, EC 1.3.1.10). Catalysed by enoyl-[acyl-carrier protein] reductase I: AXE82_01630.

[Fatty acid biosynthesis, initiation (module M00082, partly present)]
(1) Acetyl-CoA <=> Malonyl-CoA. ATP + Acetyl-CoA + HCO3- <=> ADP + Orthophosphate + Malonyl-CoA (R00742, EC 6.4.1.2). Catalysed by acetyl-CoA carboxylase, biotin carboxylase subunit: AXE82_01020; acetyl-CoA carboxylase carboxyl transferase subunit alpha: AXE82_05135; acetyl-CoA carboxylase carboxyl transferase subunit beta: AXE82_09525; acetyl-CoA carboxylase biotin carboxyl carrier protein: AXE82_01025.
(2) Malonyl-CoA => Malonyl-[acyl-carrier protein]. Malonyl-CoA + Acyl-carrier protein <=> CoA + Malonyl-[acyl-carrier protein] (R01626, EC 2.3.1.39). Catalysed by [acyl-carrier-protein] S-malonyltransferase: AXE82_05245.
(3) From the substrate of step 1: Acetyl-CoA => Acetyl-[acyl-carrier protein]. Reaction R01624. No gene is listed for this step.
(4) Acetyl-[acyl-carrier protein] + Malonyl-[acyl-carrier protein] => Acetoacetyl-[acp]. Reaction R04355 (AXE82_03665, AXE82_07455), as in step 1 of module M00083.

[Further reactions]
  Hexadecanoic acid => Palmitoyl-CoA. ATP + Hexadecanoic acid + CoA <=> AMP + Palmitoyl-CoA + Diphosphate (R01280, EC 6.2.1.3). Catalysed by long-chain-fatty-acid---CoA ligase: AXE82_04795, AXE82_05285, AXE82_05290.
  Acyl-[acyl-carrier protein] + Malonyl-[acyl-carrier protein] => 3-Oxoacyl-[acyl-carrier protein]. Acyl-[acyl-carrier protein] + Malonyl-[acyl-carrier protein] <=> 3-Oxoacyl-[acyl-carrier protein] + CO2 + Acyl-carrier protein (R02768, EC 2.3.1.179, 2.3.1.41). Catalysed by 3-oxoacyl-[acyl-carrier-protein] synthase I: AXE82_03665; 3-oxoacyl-[acyl-carrier-protein] synthase II: AXE82_07455.
  3-Oxoacyl-[acyl-carrier protein] <=> (3R)-3-Hydroxyacyl-[acyl-carrier protein]. (3R)-3-Hydroxyacyl-[acyl-carrier protein] + NADP+ <=> 3-Oxoacyl-[acyl-carrier protein] + NADPH + H+ (R02767, EC 1.1.1.100). Catalysed by 3-oxoacyl-[acyl-carrier protein] reductase: fabG, AXE82_11600.
  (3R)-3-Hydroxyacyl-[acyl-carrier protein] <=> trans-2,3-Dehydroacyl-[acyl-carrier protein]. (3R)-3-Hydroxyacyl-[acyl-carrier protein] <=> trans-2,3-Dehydroacyl-[acyl-carrier protein] + H2O (R10208, EC 4.2.1.59). Catalysed by 3-hydroxyacyl-[acyl-carrier-protein] dehydratase: AXE82_00695.
  trans-2,3-Dehydroacyl-[acyl-carrier protein] <=> Acyl-[acyl-carrier protein]. Acyl-[acyl-carrier protein] + NAD+ <=> trans-2,3-Dehydroacyl-[acyl-carrier protein] + NADH + H+ (R01403, EC 1.3.1.9). Catalysed by enoyl-[acyl-carrier protein] reductase I: AXE82_01630.
  trans-2,3-Dehydroacyl-[acyl-carrier protein] <=> Acyl-[acyl-carrier protein]. Acyl-[acyl-carrier protein] + NADP+ <=> trans-2,3-Dehydroacyl-[acyl-carrier protein] + NADPH + H+ (R01404, EC 1.3.1.10). Catalysed by enoyl-[acyl-carrier protein] reductase I: AXE82_01630.
  Hexadecanoyl-[acp] + Malonyl-[acyl-carrier protein] => 3-Oxostearoyl-[acp]. Hexadecanoyl-[acp] + Malonyl-[acyl-carrier protein] <=> 3-Oxostearoyl-[acp] + Acyl-carrier protein + CO2 (R07762, EC 2.3.1.179, 2.3.1.41). Catalysed by 3-oxoacyl-[acyl-carrier-protein] synthase I: AXE82_03665; 3-oxoacyl-[acyl-carrier-protein] synthase II: AXE82_07455.
  3-Oxostearoyl-[acp] <=> (3R)-3-Hydroxyoctadecanoyl-[acyl-carrier protein]. 3-Oxostearoyl-[acp] + NADPH + H+ <=> (3R)-3-Hydroxyoctadecanoyl-[acyl-carrier protein] + NADP+ (R07763, EC 1.1.1.100). Catalysed by 3-oxoacyl-[acyl-carrier protein] reductase: fabG, AXE82_11600.
  (3R)-3-Hydroxyoctadecanoyl-[acyl-carrier protein] <=> (2E)-Octadecenoyl-[acp]. (3R)-3-Hydroxyoctadecanoyl-[acyl-carrier protein] <=> (2E)-Octadecenoyl-[acp] + H2O (R07764, EC 2.3.1.-, 4.2.1.-). Catalysed by 3-hydroxyacyl-[acyl-carrier-protein] dehydratase: AXE82_00695.
  (2E)-Octadecenoyl-[acp] <=> Octadecanoyl-[acyl-carrier protein]. (2E)-Octadecenoyl-[acp] + NADH + H+ <=> Octadecanoyl-[acyl-carrier protein] + NAD+ (R07765, EC 1.3.1.9). Catalysed by enoyl-[acyl-carrier protein] reductase I: AXE82_01630.
  Long-chain fatty acid => Long-chain acyl-CoA. ATP + Long-chain fatty acid + CoA <=> AMP + Diphosphate + Long-chain acyl-CoA (R00390, EC 6.2.1.3). Catalysed by long-chain-fatty-acid---CoA ligase: AXE82_04795, AXE82_05285, AXE82_05290.

[Other genes on the map]
  AXE82_05235: acyl carrier protein [K02078]

[Modules complete in this genome]
  beta-Oxidation, acyl-CoA synthesis (M00086)
  Fatty acid biosynthesis, elongation (M00083)
